Glycosylphosphatidylinositol-anchor biosynthesis in Cryobacterium cryoconiti

Class: Glycolipid biosynthesis. Proteins placed by automatic annotation (unreviewed entries).

Other members. Genes: E3T49_15140 (A0A4Y8JRX2)
